A KEGG organism pathway
Organism: Pseudodesulfovibrio profundus (Prokaryotes > Bacteria > Thermodesulfobacteriota > Pseudodesulfovibrio)
Projected from a reference pathway through KEGG orthologs, so not all of it need apply to this organism.

Interactions and regulation (reference wiring, genes placed by orthology):
* Key: -> activation, -| inhibition, => induced expression, =| repressed expression, --- binding, -+- dissociation, ..> indirect effect, -/- lost interaction, ... state change.
* Orthophosphate is linked to the complex of pstB + DPRO_3275 [pstA] + DPRO_3274 [pstC] + DPRO_3273 [pstS] (relation type not given)
* Tungstate is linked to the complex of DPRO_0166 [tupC] + tupB + tupA/DPRO_0822 [tupA] (relation type not given)
* L-Glutamine is linked to the complex of glnQ + glnP + glnH (relation type not given)
* Orthophosphoric monoester is linked to phnC (relation type not given)
* Capsular polysaccharide is linked to the complex of DPRO_3153 [kpsM] + ctrD + DPRO_3155 [kpsE] (relation type not given)
* Alkanesulfonate is linked to the complex of DPRO_3210 [ssuB] + DPRO_3211 [ssuC] + DPRO_3212 [ssuA] (relation type not given)
* Spermidine/Putrescine is linked to the complex of potA + potB + potC/DPRO_1105 [potC] + potD (relation type not given)
* Fe3+ is linked to the complex of potA + DPRO_0992 [afuB] + DPRO_0993 [afuA] (relation type not given)
* Molybdate is linked to the complex of DPRO_2998 [modF] + DPRO_3467 [modC] + modB + DPRO_3468 [modA] (relation type not given)
* Lipoprotein is linked to the complex of lolD + DPRO_0236 [lolC_E_F] (relation type not given)
* L-Arginine/L-Lysine/L-Histidine is linked to the complex of DPRO_0275 [artP] + DPRO_0276 [artQ] (relation type not given)
* Lipopolysaccharide is linked to the complex of lptB + DPRO_0448 [lptG] + DPRO_0449 [lptF] (relation type not given)
* Heme is linked to the complex of DPRO_3867 [ccmA] + DPRO_3868 [ccmB] + DPRO_3869 [ccmC] (relation type not given)
* Maltose/Maltodextrin is linked to ugpC (relation type not given)
* Betaine/Choline/L-Proline is linked to the complex of proV + DPRO_1994 [proW] + proX (relation type not given)
* Galactose oligosaccharide/Cyclomaltodextrin/Maltodextrin is linked to ugpC (relation type not given)
* L-Valine/L-Leucine/L-Isoleucine is linked to the complex of livF + livG/braF/DPRO_2343 [livG] + braE/DPRO_2640 [livM] + livH/DPRO_2639 [livH] + braC/DPRO_2641 [livK]/DPRO_3872 [livK] (relation type not given)
* Melibiose/Raffinose/Isomaltotriose is linked to ugpC (relation type not given)
* Mannitol/D-Sorbitol is linked to ugpC (relation type not given)
* Sucrose/Maltose/alpha,alpha-Trehalose is linked to ugpC (relation type not given)
* Cellobiose is linked to ugpC (relation type not given)
* alpha-1,5-L-Arabinobiose/alpha-1,5-L-Arabinotriose/alpha-1,5-L-Arabinotetraose is linked to ugpC (relation type not given)
* Chitobiose is linked to ugpC (relation type not given)
* Phospholipid is linked to the complex of mlaE/DPRO_4003 [mlaE] + DPRO_2489 [mlaC] (relation type not given)
* D-Glucose/D-Mannose is linked to the complex of ugpC + DPRO_2756 [gtsC] + DPRO_2755 [gtsB] + DPRO_2754 [gtsA] (relation type not given)
* Adenosine/Inosine/Uridine is linked to the complex of DPRO_3505 [nupC] + tsgD/yufO/DPRO_1296 [nupA] (relation type not given)
* Zinc cation is linked to the complex of zurA/znuC + DPRO_2887 [znuB] + DPRO_1990 [znuA] (relation type not given)
* AI-2/D-Ribose/D-Xylose is linked to the complex of rbsA + rbsC + rbsB (relation type not given)
* Cobalt ion is linked to the complex of nikQ + DPRO_2715 [cbiM] + DPRO_0860 [cbiO] (relation type not given)
* Nickel is linked to the complex of nikQ + DPRO_2715 [cbiM] + DPRO_0860 [cbiO] + DPRO_1234 [cbiK]/DPRO_3191 [cbiK] (relation type not given)
* Biotin is linked to the complex of DPRO_1230 [bioN] + DPRO_1231 [bioM] + bioY (relation type not given)
* Biotin is linked to bioY (relation type not given)
* Glycerol is linked to the complex of DPRO_3252 [glpS] + DPRO_3247 [glpV] + ugpC (relation type not given)

Genes:
* livG (DPRO_1437): branched-chain amino acid transport system ATP-binding protein [K01995]
* livG (DPRO_1615): branched-chain amino acid transport system ATP-binding protein [K01995]
* DPRO_2343: branched-chain amino acid transport system ATP-binding protein [K01995]
* braF (DPRO_2637): branched-chain amino acid transport system ATP-binding protein [K01995]
* livG (DPRO_3875): branched-chain amino acid transport system ATP-binding protein [K01995]
* livF (DPRO_1438): branched-chain amino acid transport system ATP-binding protein [K01996]
* livF (DPRO_1628): branched-chain amino acid transport system ATP-binding protein [K01996]
* livF (DPRO_2344): branched-chain amino acid transport system ATP-binding protein [K01996]
* livF (DPRO_2642): branched-chain amino acid transport system ATP-binding protein [K01996]
* livF (DPRO_3876): branched-chain amino acid transport system ATP-binding protein [K01996]
* livH (DPRO_1435): branched-chain amino acid transport system permease protein [K01997]
* livH (DPRO_1626): branched-chain amino acid transport system permease protein [K01997]
* DPRO_2639: branched-chain amino acid transport system permease protein [K01997]
* livH (DPRO_3873): branched-chain amino acid transport system permease protein [K01997]
* braE (DPRO_1627): High-affinity branched-chain amino acid transport system permease protein BraE [K01998]
* DPRO_2640: ABC transporter permease [K01998]
* braC (DPRO_1434): Leucine-, isoleucine-, valine-, threonine-, and alanine-binding protein [K01999]
* DPRO_2641: ABC transporter substrate-binding protein [K01999]
* DPRO_3872: Extracellular ligand-binding receptor [K01999]
* proV (DPRO_1993): glycine betaine transporter subunit; ATP-binding compoent of ABC superfamily [K02000; EC 7.6.2.9]
* DPRO_1994: glycine betaine/proline transport system permease protein [K02001]
* proX (DPRO_1997): Glycine betaine/proline betaine-binding periplasmic protein [K02002]
* DPRO_0860: cobalt/nickel transport system ATP-binding protein [K02006]
* DPRO_2715: cobalt/nickel transport system permease protein [K02007]
* nikQ (DPRO_0859): cobalt/nickel transport system permease protein [K02008]
* potA (DPRO_0991): Spermidine\/putrescine import ATP-binding protein PotA [K02010; EC 7.2.2.7]
* DPRO_0992: iron(III) transport system permease protein [K02011]
* DPRO_0993: iron(III) transport system substrate-binding protein [K02012]
* DPRO_3467: ABC transporter related [K02017; EC 7.3.2.5]
* modB (DPRO_3469): molybdate transport system permease protein [K02018]
* DPRO_3468: molybdate transport system substrate-binding protein [K02020]
* pstB (DPRO_1542): phosphate transporter subunit; ATP-binding component of ABC superfamily [K02036; EC 7.3.2.1]
* DPRO_3274: phosphate transport system permease protein [K02037]
* DPRO_3275: phosphate transport system permease protein [K02038]
* DPRO_3273: phosphate transport system substrate-binding protein [K02040]
* phnC (DPRO_3367): phosphonate\/organophosphate ester transporter subunit; ATP-binding component of ABC superfamily [K02041; EC 7.3.2.2]
* phnC (DPRO_3512): Phosphonates import ATP-binding protein PhnC [K02041; EC 7.3.2.2]
* mlaE (DPRO_2492): phospholipid/cholesterol/gamma-HCH transport system permease protein [K02066]
* DPRO_4003: phospholipid/cholesterol/gamma-HCH transport system permease protein [K02066]
* DPRO_3867: Heme exporter protein CcmA [K02193; EC 7.6.2.5]
* DPRO_3868: heme exporter protein B [K02194]
* DPRO_3869: heme exporter protein C [K02195]
* bioY (DPRO_2550): biotin transport system substrate-specific component [K03523]
* tupA (DPRO_0168): tungstate transport system substrate-binding protein [K05772]
* DPRO_0822: tungstate transport system substrate-binding protein [K05772]
* tupB (DPRO_0167): tungstate transport system permease protein [K05773]
* DPRO_2998: molybdate transport system ATP-binding protein [K05776]
* rbsD (DPRO_3427): putative cytoplasmic sugar-binding protein [K06726; EC 5.4.99.62]
* DPRO_0166: ABC transporter related protein [K06857; EC 7.3.2.6]
* lptB (DPRO_0333): putative lipopolysaccharide transport protein B: ATP-binding component of ABC superfamily [K06861; EC 7.5.2.5]
* DPRO_0449: lipopolysaccharide export system permease protein [K07091]
* DPRO_2489: phospholipid transport system substrate-binding protein [K07323]
* DPRO_3153: capsular polysaccharide transport system permease protein [K09688]
* ctrD (DPRO_3154): Capsule polysaccharide export ATP-binding protein CtrD [K09689; EC 7.6.2.12]
* DPRO_0236: lipoprotein-releasing system permease protein [K09808]
* lolD (DPRO_0237): lipoprotein-releasing system ATP-binding protein [K09810; EC 7.6.2.-]
* DPRO_1786: cell division transport system permease protein [K09811]
* ftsE (DPRO_1785): cell division transport system ATP-binding protein [K09812]
* DPRO_1990: Periplasmic solute binding protein [K09815]
* DPRO_2887: conserved membrane protein of unknown function [K09816]
* zurA (DPRO_2886): Zinc uptake system ATP-binding protein ZurA [K09817; EC 7.2.2.20]
* znuC (DPRO_3197): Zinc import ATP-binding protein ZnuC [K09817; EC 7.2.2.20]
* glnH (DPRO_1382): glutamine transport system substrate-binding protein [K10036]
* glnP (DPRO_1383): glutamine transport system permease protein [K10037]
* glnQ (DPRO_1384): glutamine transporter subunit; ATP-binding component of ABC superfamily [K10038; EC 7.4.2.1]
* DPRO_1234: Nickel transport complex, NikM subunit, transmembrane [K10094]
* DPRO_3191: conserved exported protein of unknown function [K10094]
* DPRO_3155: capsular polysaccharide transport system permease protein [K10107]
* ugpC (DPRO_2753): multiple sugar transport system ATP-binding protein [K10112; EC 7.5.2.-]
* rbsB (DPRO_3430): ribose transport system substrate-binding protein [K10439]
* rbsC (DPRO_3429): ribose transport system permease protein [K10440]
* rbsA (DPRO_3428): fused D-ribose transporter subunits of ABC superfamily: ATP-binding components [K10441; EC 7.5.2.7]
* potD (DPRO_1108): spermidine/putrescine transport system substrate-binding protein [K11069]
* potD (DPRO_3515): spermidine/putrescine transport system substrate-binding protein [K11069]
* DPRO_1105: spermidine/putrescine transport system permease protein [K11070]
* potC (DPRO_3516): spermidine/putrescine transport system permease protein [K11070]
* potB (DPRO_1106): spermidine/putrescine transport system permease protein [K11071]
* potB (DPRO_3517): spermidine/putrescine transport system permease protein [K11071]
* potA (DPRO_1107): Spermidine\/putrescine import ATP-binding protein PotA [K11072; EC 7.6.2.11]
* potA (DPRO_3518): polyamine transporter subunit; ATP-binding component of ABC superfamily [K11072; EC 7.6.2.11]
* msbA (DPRO_3846): Lipid A export ATP-binding\/permease protein MsbA [K11085; EC 7.5.2.6]
* DPRO_0448: lipopolysaccharide export system permease protein [K11720]
* DPRO_3327: Type I secretion system ATPase [K12541]
* DPRO_3212: sulfonate transport system substrate-binding protein [K15553]
* DPRO_3211: sulfonate transport system permease protein [K15554]
* DPRO_3210: conserved protein of unknown function [K15555; EC 7.6.2.14]
* DPRO_1230: biotin transport system permease protein [K16783]
* DPRO_1231: biotin transport system ATP-binding protein [K16784; EC 7.6.2.-]
* DPRO_0276: arginine/lysine/histidine transport system permease protein [K17077]
* DPRO_2754: glucose/mannose transport system substrate-binding protein [K17315]
* DPRO_2755: glucose/mannose transport system permease protein [K17316]
* DPRO_2756: glucose/mannose transport system permease protein [K17317]
* DPRO_3247: glycerol transport system substrate-binding protein [K17321]
* DPRO_3252: glycerol transport system ATP-binding protein [K17324]
* ugpC (DPRO_3251): glycerol transport system ATP-binding protein [K17325]
* DPRO_0275: arginine/lysine/histidine transporter system substrate-binding protein [K23059]
* DPRO_3505: Inner-membrane translocator [K23536]
* tsgD (DPRO_0274): general nucleoside transport system ATP-binding protein [K23537]
* DPRO_1296: general nucleoside transport system ATP-binding protein [K23537]
* yufO (DPRO_3507): general nucleoside transport system ATP-binding protein [K23537]

Name of this pathway: ABC transporters - Pseudodesulfovibrio profundus
KEGG pathway pprf02010
Class: Environmental Information Processing > Membrane transport

The ATP-binding cassette (ABC) transporters form one of the largest known protein families, and are widespread in bacteria, archaea, and eukaryotes. They couple ATP hydrolysis to active transport of a wide variety of substrates such as ions, sugars, lipids, sterols, peptides, proteins, and drugs. The structure of a prokaryotic ABC transporter usually consists of three components; typically two integral membrane proteins each having six transmembrane segments, two peripheral proteins that bind and hydrolyze ATP, and a periplasmic (or lipoprotein) substrate-binding protein. Many of the genes for the three components form operons as in fact observed in many bacterial and archaeal genomes. On the other hand, in a typical eukaryotic ABC transporter, the membrane spanning protein and the ATP-binding protein are fused, forming a multi-domain protein with the membrane-spanning domain (MSD) and the nucleotide-binding domain (NBD).
